# Biosynthesis of unsaturated fatty acids - Gordonia bronchialis
KEGG pathway gbr01040
Organism: Gordonia bronchialis (Prokaryotes > Bacteria > Actinomycetota > Gordonia)
The steps and any description are KEGG's general ones. This genome's genes are matched to them by orthology.
Class: Metabolism > Lipid metabolism

Reactions:
  (6Z,9Z,12Z,15Z,18Z,21Z)-Tetracosahexaenoyl-CoA => (2E,6Z,9Z,12Z,15Z,18Z,21Z)-Tetracosaheptaenoyl-CoA. (6Z,9Z,12Z,15Z,18Z,21Z)-Tetracosahexaenoyl-CoA + Oxygen <=> (2E,6Z,9Z,12Z,15Z,18Z,21Z)-Tetracosaheptaenoyl-CoA + Hydrogen peroxide (R07934, EC 1.3.3.6). Catalysed by acyl-CoA oxidase: Gbro_1022.
  (6Z,9Z,12Z,15Z,18Z)-Tetracosapentaenoyl-CoA => (2E,6Z,9Z,12Z,15Z,18Z)-Tetracosahexaenoyl-CoA. (6Z,9Z,12Z,15Z,18Z)-Tetracosapentaenoyl-CoA + Oxygen <=> (2E,6Z,9Z,12Z,15Z,18Z)-Tetracosahexaenoyl-CoA + Hydrogen peroxide (R07950, EC 1.3.3.6). Catalysed by acyl-CoA oxidase: Gbro_1022.
  Palmitoyl-CoA => Hexadecanoic acid. Palmitoyl-CoA + H2O <=> CoA + Hexadecanoic acid (R01274, EC 3.1.2.20). Catalysed by acyl-CoA thioesterase II: Gbro_2297, Gbro_2939.
  Octadecanoyl-[acyl-carrier protein] => Oleoyl-[acyl-carrier protein]. Octadecanoyl-[acyl-carrier protein] + 2 Reduced ferredoxin + Oxygen + 2 H+ <=> Oleoyl-[acyl-carrier protein] + 2 Oxidized ferredoxin + 2 H2O (R03370, EC 1.14.19.2). Catalysed by acyl-[acyl-carrier protein] desaturase: Gbro_1946, Gbro_2141, Gbro_3918; acyl-[acyl-carrier protein] desaturase: Gbro_1664.
  Links Stearoyl-CoA and Oleoyl-CoA. Stearoyl-CoA + NADPH + H+ + Oxygen <=> Oleoyl-CoA + NADP+ + 2 H2O (R12048, EC 1.14.19.-). Catalysed by NADPH-dependent stearoyl-CoA 9-desaturase: Gbro_1576, Gbro_3619, Gbro_3620, Gbro_4132; stearoyl-CoA 9-desaturase NADPH oxidoreductase: Gbro_1577, Gbro_3622, Gbro_4133.
